One subsystem of EMBL GEMs Carboxydocella sporoproducens DSM 16521, a genome-scale metabolic model of Carboxydocella sporoproducens DSM 16521: 105 reactions and 87 genes.
The model file names no subsystems; reactions are grouped by the subsystem or pathway that their identifiers have in BiGG, VMH, KEGG or MetaCyc, so a group may be only a fragment of its pathway.

1. 4-amino-4-deoxychorismate synthase, EC 2.6.1.85
   Chorismate + L-Glutamine => 4-amino-4-deoxychorismate + L-Glutamate  (cytosol)
   Genes: WP_078666273.1 and WP_078666561.1

2. 4-aminobenzoate synthase, EC 4.1.3.38
   4-amino-4-deoxychorismate => 4-Aminobenzoate + H+ + Pyruvate  (cytosol)
   Genes: WP_078665599.1 or WP_078666715.1

3. Dihydropteroate synthase, EC 2.5.1.15
   4-Aminobenzoate + 6-hydroxymethyl-dihydropterin pyrophosphate => Dihydropteroate + Diphosphate  (cytosol)
   Genes: WP_078666199.1

4. Dihydrofolate synthase, EC 6.3.2.17
   ATP + Dihydropteroate + L-Glutamate => ADP + 7,8-Dihydrofolate + H+ + Phosphate  (cytosol)
   Genes: WP_078666381.1

5. Dihydrofolate reductase, EC 1.5.1.3
   7,8-Dihydrofolate + H+ + Nicotinamide adenine dinucleotide phosphate - reduced <=> Nicotinamide adenine dinucleotide phosphate + 5,6,7,8-Tetrahydrofolate  (cytosol)

6. 1-deoxy-D-xylulose 5-phosphate synthase, EC 2.2.1.7
   Glyceraldehyde 3-phosphate + H+ + Pyruvate => CO2 + 1-deoxy-D-xylulose 5-phosphate  (cytosol)
   Genes: WP_078665144.1

7. 1-deoxy-D-xylulose reductoisomerase, EC 1.1.1.267
   1-deoxy-D-xylulose 5-phosphate + H+ + Nicotinamide adenine dinucleotide phosphate - reduced => 2-C-methyl-D-erythritol 4-phosphate + Nicotinamide adenine dinucleotide phosphate  (cytosol)
   Genes: WP_078665255.1

8. 2-C-methyl-D-erythritol 4-phosphate cytidylyltransferase, EC 2.7.7.60
   2-C-methyl-D-erythritol 4-phosphate + CTP + H+ => 4-(cytidine 5'-diphospho)-2-C-methyl-D-erythritol + Diphosphate  (cytosol)
   Genes: WP_078666442.1

9. 4-(cytidine 5'-diphospho)-2-C-methyl-D-erythritol kinase, EC 2.7.1.148
   4-(cytidine 5'-diphospho)-2-C-methyl-D-erythritol + ATP => 2-phospho-4-(cytidine 5'-diphospho)-2-C-methyl-D-erythritol + ADP + H+  (cytosol)
   Genes: WP_078665728.1

10. 2-C-methyl-D-erythritol 2,4-cyclodiphosphate synthase, EC 4.6.1.12
   2-phospho-4-(cytidine 5'-diphospho)-2-C-methyl-D-erythritol => 2-C-methyl-D-erythritol 2,4-cyclodiphosphate + CMP  (cytosol)
   Genes: WP_078666456.1

11. Thiazole phosphate synthesis
   ATP + L-Cysteine + 1-deoxy-D-xylulose 5-phosphate + L-Tyrosine => 4-Methyl-5-(2-phosphoethyl)-thiazole + L-Alanine + AMP + CO2 + H+ + H2O + Diphosphate + 4-Hydroxy-benzyl alcohol  (cytosol)
   Genes: WP_078666420.1

12. Thiamine-phosphate diphosphorylase, EC 2.5.1.3
   2-Methyl-4-amino-5-hydroxymethylpyrimidine diphosphate + 4-Methyl-5-(2-phosphoethyl)-thiazole + H+ => Diphosphate + Thiamin monophosphate  (cytosol)
   Genes: WP_078665057.1 or WP_078665628.1

13. Thiamine-phosphate kinase, EC 2.7.4.16
   ATP + Thiamin monophosphate => ADP + Thiamine diphosphate  (cytosol)
   Genes: WP_078666337.1

14. Alanine transaminase
   L-Alanine + Pyridoxal 5'-phosphate => Pyridoxamine 5'-phosphate + Pyruvate  (cytosol)

15. Pyridoxamine 5'-phosphate oxidase, EC 1.4.3.5
   H2O + O2 + Pyridoxamine 5'-phosphate => Hydrogen peroxide + Ammonium + Pyridoxal 5'-phosphate  (cytosol)
   Genes: WP_078664521.1

16. Thiazole phosphate synthesis
   ATP + Dehydroglycine + 1-deoxy-D-xylulose 5-phosphate + H+ + IscS with bound sulfur + Nicotinamide adenine dinucleotide phosphate - reduced => 4-Methyl-5-(2-phosphoethyl)-thiazole + AMP + CO2 + 2 H2O + IscS sulfur acceptor protein + Nicotinamide adenine dinucleotide phosphate + Diphosphate  (cytosol)
   Genes: WP_078665056.1 and WP_078665057.1 and WP_078665076.1 and WP_078665453.1

17. ISC Cysteine desulfuration
   L-Cysteine + IscS sulfur acceptor protein => L-Alanine + IscS with bound sulfur  (cytosol)
   Genes: WP_078665453.1

18. ISC [2Fe-2S] regeneration
   [2Fe-1S] desulfurated iron-sulfur cluster + IscS with bound sulfur + IscU scaffold protein => 4 H+ + IscS sulfur acceptor protein + IscU with bound [2Fe-2S] cluster  (cytosol)
   Genes: WP_078665452.1 and WP_078665453.1

19. ISC [2Fe-2S] Transfer
   4 H+ + IscU with bound [2Fe-2S] cluster => [2Fe-2S] iron-sulfur cluster + IscU scaffold protein  (cytosol)
   Genes: WP_078665452.1 and WP_078665453.1

20. Biotin synthase
   [2Fe-2S] iron-sulfur cluster + S-Adenosyl-L-methionine + Dethiobiotin => [2Fe-1S] desulfurated iron-sulfur cluster + Biotin + 5'-Deoxyadenosine + H+ + L-Methionine  (cytosol)
   Genes: WP_078666463.1

21. Biotin synthase, EC 2.8.1.6
   Dethiobiotin + 2 Sulfur <=> Biotin + Hydrogen sulfide  (cytosol)
   Genes: WP_078666406.1

22. 5'-deoxyadenosine nuclosidase
   5'-Deoxyadenosine + H2O => 5'-deoxyribose + Adenine  (cytosol)

23. MoaD sulfuration (nadh, assumed)
   IscS with bound sulfur + MoaD Protein with bound AMP + Nicotinamide adenine dinucleotide - reduced => AMP + IscS sulfur acceptor protein + MoaD Protein with thiocarboxylate + Nicotinamide adenine dinucleotide  (cytosol)
   Genes: WP_078665453.1 and WP_078666677.1

24. Molybdopterin synthase
   Cyclic pyranopterin monophosphate + Cu2+ + 2 MoaD Protein with thiocarboxylate => 5 H+ + 2 MoaD Protein with carboxylate + Molybdopterin  (cytosol)
   Genes: WP_078664685.1 and WP_078666677.1

25. Molybdopterin synthase sulfurylase
   ATP + H+ + MoaD Protein with carboxylate => MoaD Protein with bound AMP + Diphosphate  (cytosol)
   Genes: WP_078665461.1 or WP_078666678.1

26. Molybdopterin adenylyltransferase, EC 2.7.7.75
   ATP + H+ + Molybdopterin => Adenylated molybdopterin + Diphosphate  (cytosol)
   Genes: WP_078664684.1

27. Bis-molybdenum cofactor synthase
   Molybdenum cofactor + Adenylated molybdopterin => AMP + Bis-molybdenum cofactor + Cu2+  (cytosol)
   Genes: WP_078664688.1 or WP_078664689.1

28. Bis-molybdopterin guanine dinucleotide synthase (single GDP)
   Bis-molybdenum cofactor + GTP + H+ => Bis-molybdopterin mono-guanine dinucleotide + Diphosphate  (cytosol)
   Genes: WP_078665910.1

29. Bis-molybdopterin guanine dinucleotide synthase
   Bis-molybdopterin mono-guanine dinucleotide + GTP + H+ => Bis-molybdopterin guanine dinucleotide + Diphosphate  (cytosol)
   Genes: WP_078665910.1

30. Molybdenum cofactor synthase
   2 H+ + Molybdate + Adenylated molybdopterin => AMP + Cu2+ + H2O + Molybdenum cofactor  (cytosol)
   Genes: WP_078664688.1 or WP_078664689.1

31. Glutamyl-tRNA synthetase, EC 6.1.1.24
   ATP + L-Glutamate + TRNA (Glu) => AMP + L-Glutamyl-tRNA(Glu) + Diphosphate  (cytosol)
   Genes: WP_078666441.1

32. Glutamyl-tRNA reductase, EC 1.2.1.70
   L-Glutamyl-tRNA(Glu) + H+ + Nicotinamide adenine dinucleotide phosphate - reduced => L-Glutamate 1-semialdehyde + Nicotinamide adenine dinucleotide phosphate + TRNA (Glu)  (cytosol)
   Genes: WP_078666071.1

33. Glutamate-1-semialdehyde aminotransferase, EC 5.4.3.8
   L-Glutamate 1-semialdehyde <=> 5-Amino-4-oxopentanoate  (cytosol)
   Genes: WP_078666076.1

34. Porphobilinogen synthase, EC 4.2.1.24
   2 5-Amino-4-oxopentanoate => H+ + 2 H2O + Porphobilinogen  (cytosol)
   Genes: WP_078666074.1

35. Hydroxymethylbilane synthase, EC 4.3.1.8
   H2O + 4 Porphobilinogen => Hydroxymethylbilane + 4 Ammonium  (cytosol)
   Genes: WP_078666072.1

36. Uroporphyrinogen-III synthase, EC 4.2.1.75
   Hydroxymethylbilane => H2O + Uroporphyrinogen III  (cytosol)
   Genes: WP_078666073.1

37. Uroporphyrinogen methyltransferase, EC 2.1.1.107
   2 S-Adenosyl-L-methionine + Uroporphyrinogen III => 2 S-Adenosyl-L-homocysteine + Dihydrosirohydrochlorin + H+  (cytosol)
   Genes: WP_078666070.1 or WP_078666073.1

38. Sirohydrochlorin dehydrogenase (NAD), EC 1.3.1.76
   Dihydrosirohydrochlorin + Nicotinamide adenine dinucleotide => H+ + Nicotinamide adenine dinucleotide - reduced + Sirohydrochlorin  (cytosol)
   Genes: WP_078666070.1

39. Sirohydrochlorin ferrochelatase, EC 4.99.1.4
   Fe2+ + Sirohydrochlorin => 3 H+ + Siroheme  (cytosol)
   Genes: WP_078666070.1

40. Uroporphyrinogen decarboxylase (uroporphyrinogen III), EC 4.1.1.37
   4 H+ + Uroporphyrinogen III => 4 CO2 + Coproporphyrinogen III  (cytosol)
   Genes: WP_078665644.1

41. Coproporphyrinogen oxidase (O2 required), EC 1.3.3.3
   Coproporphyrinogen III + 2 H+ + O2 => 2 CO2 + 2 H2O + Protoporphyrinogen IX  (cytosol)
   Genes: WP_078664537.1 or WP_078664928.1 or WP_078666283.1

42. Protoporphyrinogen oxidase (aerobic), EC 1.3.3.4
   1.5 O2 + Protoporphyrinogen IX => 3 H2O + Protoporphyrin  (cytosol)
   Genes: WP_078666137.1

43. Ferrochelatase, EC 4.99.1.1
   Fe2+ + Protoporphyrin => 2 H+ + Protoheme  (cytosol)
   Genes: WP_078665645.1

44. S-adenosylmethione:2-demthylmenaquinole methyltransferase (menaquinone 8), EC 2.1.1.163
   2-Demethylmenaquinol 8 + S-Adenosyl-L-methionine => S-Adenosyl-L-homocysteine + H+ + Menaquinol 8  (cytosol)
   Genes: WP_078665105.1 or WP_078665950.1

45. 4-amino-2-methyl-5-phosphomethylpyrimidine synthetase
   5-amino-1-(5-phospho-D-ribosyl)imidazole + H2O + Nicotinamide adenine dinucleotide => 4-Amino-2-methyl-5-phosphomethylpyrimidine + 2 Formate + 3 H+ + Nicotinamide adenine dinucleotide - reduced  (cytosol)
   Genes: WP_078664425.1

46. Phosphomethylpyrimidine kinase, EC 2.7.4.7
   4-Amino-2-methyl-5-phosphomethylpyrimidine + ATP => 2-Methyl-4-amino-5-hydroxymethylpyrimidine diphosphate + ADP  (cytosol)

47. Aspartate 1-decarboxylase, EC 4.1.1.15
   L-Aspartate + H+ => Beta-Alanine + CO2  (cytosol)
   Genes: WP_078666188.1

48. Pantothenate synthase, EC 6.3.2.1
   Beta-Alanine + ATP + (R)-Pantoate => AMP + H+ + (R)-Pantothenate + Diphosphate  (cytosol)
   Genes: WP_078666187.1

49. Pantothenate kinase, EC 2.7.1.33
   ATP + (R)-Pantothenate => D-4'-Phosphopantothenate + ADP + H+  (cytosol)
   Genes: WP_078666193.1

50. Phosphopantothenate-cysteine ligase, EC 6.3.2.5
   D-4'-Phosphopantothenate + CTP + L-Cysteine => N-((R)-4-Phosphopantothenoyl)-L-cysteine + CMP + H+ + Diphosphate  (cytosol)
   Genes: WP_078664830.1

51. Phosphopantothenoylcysteine decarboxylase, EC 4.1.1.36
   N-((R)-4-Phosphopantothenoyl)-L-cysteine + H+ => CO2 + Pantetheine 4'-phosphate  (cytosol)
   Genes: WP_078664830.1

52. Pantetheine-phosphate adenylyltransferase, EC 2.7.7.3
   ATP + H+ + Pantetheine 4'-phosphate => Dephospho-CoA + Diphosphate  (cytosol)
   Genes: WP_078664940.1

53. Dephospho-CoA kinase, EC 2.7.1.24
   ATP + Dephospho-CoA => ADP + Coenzyme A + H+  (cytosol)
   Genes: WP_078664257.1

54. L-aspartate oxidase
   L-Aspartate + Ubiquinone-8 => H+ + Iminoaspartate + Ubiquinol-8  (cytosol)
   Genes: WP_078666190.1

55. Quinolinate synthase, EC 2.5.1.72
   Dihydroxyacetone phosphate + Iminoaspartate => 2 H2O + Phosphate + Quinolinate  (cytosol)
   Genes: WP_078666189.1

56. Nicotinate-nucleotide diphosphorylase (carboxylating), EC 2.4.2.19
   2 H+ + 5-Phospho-alpha-D-ribose 1-diphosphate + Quinolinate => CO2 + Nicotinate D-ribonucleotide + Diphosphate  (cytosol)
   Genes: WP_078666191.1

57. L-aspartate oxidase, EC 1.5.99
   L-Aspartate + Fumarate => H+ + Iminoaspartate + Succinate  (cytosol)
   Genes: WP_078666190.1

58. L-aspartate oxidase, EC 1.4.3.16
   L-Aspartate + O2 => H+ + Hydrogen peroxide + Iminoaspartate  (cytosol)
   Genes: WP_078666190.1

59. Biotin synthase, EC 2.8.1.6
   S-Adenosyl-L-methionine + Dethiobiotin + Sulfur => Biotin + 5'-Deoxyadenosine + H+ + L-Methionine  (cytosol)
   Genes: WP_078666463.1

60. Cobinamide adenyltransferase, EC 2.5.1.17
   ATP + Cobinamide + H+ <=> Adenosyl cobinamide + Inorganic triphosphate  (cytosol)
   Genes: WP_078664437.1 or WP_078664457.1 or WP_078664765.1

61. Cob(I)alamin adenosyltransferase, EC 2.5.1.17
   ATP + Cob(I)alamin + H+ <=> Adenosylcobalamin + Inorganic triphosphate  (cytosol)
   Genes: WP_078664437.1 or WP_078664765.1

62. Cobinamide adenyltransferase
   ATP + Cobinamide + H2O => Adenosyl cobinamide + Phosphate + Diphosphate  (cytosol)
   Genes: WP_078664437.1

63. Cob(I)alamin adenosyltransferase, EC 2.5.1.17
   ATP + Cob(I)alamin + H2O => Adenosylcobalamin + Phosphate + Diphosphate  (cytosol)
   Genes: WP_078664437.1

64. Cyclic pyranopterin monophosphate synthase, EC 4.1.99.18
   GTP + H2O => Cyclic pyranopterin monophosphate + Diphosphate  (cytosol)
   Genes: WP_078664686.1 and WP_078664687.1

65. 3,4-Dihydroxy-2-butanone-4-phosphate synthase, EC 4.1.99.12
   D-Ribulose 5-phosphate => 3,4-dihydroxy-2-butanone 4-phosphate + Formate + H+  (cytosol)
   Genes: WP_078664873.1

66. Riboflavin synthase, EC 2.5.1.78
   4-(1-D-Ribitylamino)-5-aminouracil + 3,4-dihydroxy-2-butanone 4-phosphate => 6,7-Dimethyl-8-(1-D-ribityl)lumazine + 2 H2O + Phosphate  (cytosol)
   Genes: WP_078664815.1 or (WP_078664815.1 and WP_078664816.1)

67. Riboflavin synthase, EC 2.5.1.9
   2 6,7-Dimethyl-8-(1-D-ribityl)lumazine => 4-(1-D-Ribitylamino)-5-aminouracil + Riboflavin  (cytosol)
   Genes: WP_078664815.1 or (WP_078664815.1 and WP_078664816.1)

68. Riboflavin kinase, EC 2.7.1.26
   ATP + Riboflavin => ADP + FMN + H+  (cytosol)
   Genes: WP_078665241.1

69. FMN adenylyltransferase, EC 2.7.7.2
   ATP + FMN + H+ => Flavin adenine dinucleotide oxidized + Diphosphate  (cytosol)
   Genes: WP_078665241.1

70. 1-hydroxy-2-methyl-2-(E)-butenyl 4-diphosphate reductase (dmpp), EC 1.17.1.2
   H+ + 1-hydroxy-2-methyl-2-(E)-butenyl 4-diphosphate + Nicotinamide adenine dinucleotide - reduced => Dimethylallyl diphosphate + H2O + Nicotinamide adenine dinucleotide  (cytosol)
   Genes: WP_078666260.1

71. Dimethylallyltranstransferase, EC 2.5.1.1
   Dimethylallyl diphosphate + Isopentenyl diphosphate => Geranyl diphosphate + Diphosphate  (cytosol)
   Genes: WP_078665146.1 or WP_078665494.1

72. Geranyltranstransferase, EC 2.5.1.10
   Geranyl diphosphate + Isopentenyl diphosphate => Farnesyl diphosphate + Diphosphate  (cytosol)
   Genes: WP_078665146.1 or WP_078665494.1

73. Octaprenyl pyrophosphate synthase, EC 2.5.1.90
   Farnesyl diphosphate + 5 Isopentenyl diphosphate => All-trans-Octaprenyl diphosphate + 5 Diphosphate  (cytosol)
   Genes: WP_078665494.1

74. 1,4-dihydroxy-2-naphthoate octaprenyltransferase
   1,4-Dihydroxy-2-naphthoate + All-trans-Octaprenyl diphosphate => 2-Demethylmenaquinone 8 + CO2 + H+ + Diphosphate  (cytosol)

75. S-adenosylmethione:2-demethylmenaquinone methyltransferase
   2-Demethylmenaquinone 8 + S-Adenosyl-L-methionine => S-Adenosyl-L-homocysteine + H+ + Menaquinone 8  (cytosol)
   Genes: WP_078665105.1

76. L-aspartate oxidase
   L-Aspartate + Menaquinone 8 => H+ + Iminoaspartate + Menaquinol 8  (cytosol)
   Genes: WP_078666190.1

77. Hydroxybenzoate octaprenyltransferase, EC 2.5.1.39
   4-Hydroxybenzoate + All-trans-Octaprenyl diphosphate => 3-Octaprenyl-4-hydroxybenzoate + Diphosphate  (cytosol)

78. Octaprenyl-hydroxybenzoate decarboxylase, EC 4.1.1.98
   3-Octaprenyl-4-hydroxybenzoate + H+ => 2-Octaprenylphenol + CO2  (cytosol)
   Genes: WP_078665495.1

79. 2-Octaprenylphenol hydroxylase
   2-Octaprenylphenol + 0.5 O2 => 2-Octaprenyl-6-hydroxyphenol  (cytosol)
   Genes: WP_078665391.1

80. Undecaprenyl diphosphate synthase, EC 2.5.1, 2.5.1.31, 2.5.1.
   Farnesyl diphosphate + 8 Isopentenyl diphosphate => 8 Diphosphate + Undecaprenyl diphosphate  (cytosol)
   Genes: WP_078665303.1

81. Isopentenyl-diphosphate D-isomerase, EC 5.3.3.2
   Isopentenyl diphosphate <=> Dimethylallyl diphosphate  (cytosol)
   Genes: WP_078666254.1

82. GDP diphosphokinase, EC 2.7.6.5
   ATP + GDP => AMP + H+ + Guanosine 3',5'-bis(diphosphate)  (cytosol)
   Genes: WP_078665349.1

83. Guanosine-3',5'-bis(diphosphate) 3'-diphosphatase, EC 3.1.7.2
   H2O + Guanosine 3',5'-bis(diphosphate) => GDP + Diphosphate  (cytosol)

84. GTP cyclohydrolase I, EC 3.5.4.16
   GTP + H2O => 2-Amino-4-hydroxy-6-(erythro-1,2,3-trihydroxypropyl)dihydropteridine triphosphate + Formate + H+  (cytosol)
   Genes: WP_078664391.1

85. Dihydroneopterin triphosphate pyrophosphatase, EC 3.6.1.67
   2-Amino-4-hydroxy-6-(erythro-1,2,3-trihydroxypropyl)dihydropteridine triphosphate + H2O => Dihydroneopterin monophosphate + H+ + Diphosphate  (cytosol)
   Genes: WP_078664397.1 or WP_078666255.1

86. Dihydroneopterin monophosphate dephosphorylase, EC 3.6.1.-
   Dihydroneopterin monophosphate + H2O => Dihydroneopterin + Phosphate  (cytosol)
   Genes: WP_078664397.1

87. Dihydroneopterin aldolase reversible, EC 4.1.2.25
   Dihydroneopterin <=> 6-hydroxymethyl dihydropterin + Glycolaldehyde  (cytosol)
   Genes: WP_078665375.1

88. 6-hydroxymethyl-dihydropterin pyrophosphokinase, EC 2.7.6.3
   6-hydroxymethyl dihydropterin + ATP => 6-hydroxymethyl-dihydropterin pyrophosphate + AMP + H+  (cytosol)
   Genes: WP_078666184.1

89. GTP cyclohydrolase II (25drapp), EC 3.5.4.25
   GTP + 3 H2O => 2,5-Diamino-6-(ribosylamino)-4-(3H)-pyrimidinone 5'-phosphate + Formate + 2 H+ + Diphosphate  (cytosol)
   Genes: WP_078664873.1

90. Diaminohydroxyphosphoribosylaminopryrimidine deaminase (25drapp), EC 3.5.4.26
   2,5-Diamino-6-(ribosylamino)-4-(3H)-pyrimidinone 5'-phosphate + H+ + H2O => 5-Amino-6-(5'-phosphoribosylamino)uracil + Ammonium  (cytosol)
   Genes: WP_078664817.1

91. 5-amino-6-(5-phosphoribosylamino)uracil reductase, EC 1.1.1.193
   5-Amino-6-(5'-phosphoribosylamino)uracil + H+ + Nicotinamide adenine dinucleotide phosphate - reduced => 5-Amino-6-(5'-phosphoribitylamino)uracil + Nicotinamide adenine dinucleotide phosphate  (cytosol)
   Genes: WP_078664817.1

92. Pyrimidine phosphatase, EC 3.1.3.-
   5-Amino-6-(5'-phosphoribitylamino)uracil + H2O => 4-(1-D-Ribitylamino)-5-aminouracil + Phosphate  (cytosol)

93. GTP diphosphokinase, EC 2.7.6.5
   ATP + GTP => AMP + Guanosine 3'-diphosphate 5'-triphosphate + H+  (cytosol)
   Genes: WP_078665349.1

94. Guanosine 3'-diphosphate 5'-triphosphate 3'-diphosphatase, EC 3.1.7.2
   Guanosine 3'-diphosphate 5'-triphosphate + H2O => GTP + Diphosphate  (cytosol)

95. 1-hydroxy-2-methyl-2-(E)-butenyl 4-diphosphate reductase (ipdp), EC 1.17.1.2
   H+ + 1-hydroxy-2-methyl-2-(E)-butenyl 4-diphosphate + Nicotinamide adenine dinucleotide - reduced => H2O + Isopentenyl diphosphate + Nicotinamide adenine dinucleotide  (cytosol)
   Genes: WP_078666260.1

96. 3-methyl-2-oxobutanoate hydroxymethyltransferase, EC 2.1.2.11
   3-Methyl-2-oxobutanoate + H2O + 5,10-Methylenetetrahydrofolate => 2-Dehydropantoate + 5,6,7,8-Tetrahydrofolate  (cytosol)
   Genes: WP_078666186.1

97. 2-dehydropantoate 2-reductase, EC 1.1.1.169
   2-Dehydropantoate + H+ + Nicotinamide adenine dinucleotide phosphate - reduced => Nicotinamide adenine dinucleotide phosphate + (R)-Pantoate  (cytosol)
   Genes: WP_078664227.1

98. NAD diphosphatase, EC 3.6.1.9
   H2O + Nicotinamide adenine dinucleotide => AMP + 2 H+ + NMN  (cytosol)
   Genes: WP_078666051.1

99. Nicotinamide-nucleotide adenylyltransferase, EC 2.7.7.18
   ATP + H+ + NMN => Nicotinamide adenine dinucleotide + Diphosphate  (cytosol)
   Genes: WP_078664177.1

100. NAD kinase, EC 2.7.1.23
   ATP + Nicotinamide adenine dinucleotide => ADP + H+ + Nicotinamide adenine dinucleotide phosphate  (cytosol)
   Genes: WP_078665009.1

101. NAD synthase (nh3), EC 6.3.1.5
   ATP + Deamino-NAD+ + Ammonium => AMP + H+ + Nicotinamide adenine dinucleotide + Diphosphate  (cytosol)
   Genes: WP_078664761.1

102. Nicotinamidase, EC 3.5.1.19
   H2O + Nicotinamide => Nicotinate + Ammonium  (cytosol)
   Genes: WP_078665475.1

103. Tyrosine lyase, EC 4.1.99.19
   S-Adenosyl-L-methionine + Nicotinamide adenine dinucleotide phosphate - reduced + L-Tyrosine => P-Cresol + 5'-Deoxyadenosine + Dehydroglycine + H+ + L-Methionine + Nicotinamide adenine dinucleotide phosphate  (cytosol)
   Genes: WP_078665055.1

104. 4-Hydroxy-L-threonine kinase, EC 2.7.1
   4-Hydroxy-L-threonine + ATP => ADP + H+ + O-Phospho-4-hydroxy-L-threonine  (cytosol)

105. 4-Hydroxy-L-threonine synthase, EC 4.2.3.1
   H2O + O-Phospho-4-hydroxy-L-threonine => 4-Hydroxy-L-threonine + Phosphate  (cytosol)
   Genes: WP_078665949.1

Subsystem: Cofactor and Prosthetic Group Biosynthesis